Nucleotide excision repair - Culicoides brevitarsis
KEGG pathway cbri03420
Organism: Culicoides brevitarsis (Eukaryotes > Animals > Insects > Diptera)
Genes are placed on KEGG's reference pathway by orthology. The organism may not use every step.
Class: Genetic Information Processing > Replication and repair

[Genes]
* Roc1a (134834062): RING-box protein 1A [K03868; EC 2.3.2.32]
* Cul4 (134833419): cullin-4A [K10609]
* pic (134832432): DNA damage-binding protein 1 [K10610]
* Xpc (134827014): DNA repair protein complementing XP-C cells homolog [K10838]
* 134834703: UV excision repair protein RAD23 homolog A-like [K10839]
* RpII215 (134831288): DNA-directed RNA polymerase II subunit RPB1 [K03006; EC 2.7.7.6]
* RpII140 (134834949): DNA-directed RNA polymerase II subunit RPB2 [K03010; EC 2.7.7.6]
* RpII33 (134827849): DNA-directed RNA polymerase II subunit RPB3 [K03011]
* Polr2D (134831261): DNA-directed RNA polymerase II subunit Rpb4 [K03012]
* Rpb5 (134836866): DNA-directed RNA polymerases I, II, and III subunit RPABC1 [K03013]
* 134829288: DNA-directed RNA polymerases I, II, and III subunit RPABC2-like [K03014]
* 134829575: DNA-directed RNA polymerases I, II, and III subunit RPABC2-like [K03014]
* Rpb7 (134838089): DNA-directed RNA polymerase II subunit RPB7 [K03015]
* Rpb8 (134838314): DNA-directed RNA polymerases I, II, and III subunit RPABC3 [K03016]
* RpII15 (134829597): DNA-directed RNA polymerase II subunit RPB9 [K03017]
* Rpb11 (134831360): DNA-directed RNA polymerase II subunit RPB11 [K03008]
* Polr2M (134837853): DNA-directed RNA polymerase II subunit GRINL1A [K21987]
* Cdk7 (134827061): cyclin-dependent kinase 7 [K02202; EC 2.7.11.22, 2.7.11.23]
* Mat1 (134833921): CDK-activating kinase assembly factor MAT1 [K10842]
* CycH (134834207): cyclin-H [K06634]
* hay (134834746): general transcription and DNA repair factor IIH helicase subunit XPB [K10843; EC 5.6.2.4]
* Xpd (134832445): general transcription and DNA repair factor IIH helicase subunit XPD [K10844; EC 5.6.2.3]
* Tfb1 (134837113): general transcription factor IIH subunit 1 [K03141]
* Ssl1 (134827746): general transcription factor IIH subunit 2 [K03142]
* Tfb4 (134827448): general transcription factor IIH subunit 3 [K03143]
* mrn (134830941): general transcription factor IIH subunit 4 [K03144]
* mus201 (134831300): DNA excision repair protein ERCC-5 [K10846]
* Xpac (134834993): DNA repair protein complementing XP-A cells homolog [K10847]
* RpA-70 (134831690): replication protein [K07466]
* RPA2 (134833607): uncharacterized protein LOC134833607 [K10739]
* RPA3 (134834686): uncharacterized protein LOC134834686 [K10740]
* Ercc1 (134835827): DNA excision repair protein ERCC-1 [K10849]
* PolD1 (134827540): DNA polymerase delta catalytic subunit [K02327; EC 2.7.7.7]
* PolD2 (134830291): DNA polymerase delta subunit 2 [K02328]
* 134834857: uncharacterized protein LOC134834857 isoform X1 [K03504]
* DNApol-epsilon255 (134833070): DNA polymerase epsilon catalytic subunit 1 [K02324; EC 2.7.7.7]
* DNApol-epsilon58 (134834950): DNA polymerase epsilon subunit 2 [K02325; EC 2.7.7.7]
* Chrac-14 (134831321): DNA polymerase epsilon subunit 3 [K02326; EC 2.7.7.7]
* PolE4 (134832175): DNA polymerase epsilon subunit 4 [K03506; EC 2.7.7.7]
* PCNA (134832684): proliferating cell nuclear antigen [K04802]
* Gnf1 (134827658): replication factor [K10754]
